Organism: Syntrophotalea carbinolica DSM 2380. Proteins placed by automatic annotation (unreviewed entries).

Sub-pathway: (R)-lactate from methylglyoxal
Step 1 of 2: lactoylglutathione lyase (EC 4.4.1.5). Genes: gloA-1 (Pcar_1477, Q3A4I4)
  (R)-S-lactoylglutathione = methylglyoxal + glutathione [RHEA:19069]

Pathway: methylglyoxal degradation (secondary metabolite metabolism) in Syntrophotalea carbinolica DSM 2380.
